Phosphatidylethanolamine biosynthesis in Magnusiomyces paraingens

Class: Phospholipid metabolism. Proteins placed by automatic annotation (unreviewed entries).

Sub-pathway: phosphatidylethanolamine from CDP-diacylglycerol
Step 2 of 2: phosphatidylserine decarboxylase (EC 4.1.1.65). Genes: PSD2 (SAPINGB_P002238, A0A5E8BF51), PSD1 (SAPINGB_P004863, A0A5E8BYM3)
  a 1,2-diacyl-sn-glycero-3-phospho-L-serine + H(+) = a 1,2-diacyl-sn-glycero-3-phosphoethanolamine + CO2 [RHEA:20828]

Not placed at a step:
Other members. Genes: SAPINGB_P000259 (A0A5E8AZ83)
